DNA replication - Solibacillus sp. R5-41
KEGG pathway sob03030
Organism: Solibacillus sp. R5-41 (Prokaryotes > Bacteria > Bacilli > Solibacillus)
Genes are placed on KEGG's reference pathway by orthology. The organism may not use every step.
Class: Genetic Information Processing > Replication and repair

A complex network of interacting proteins and enzymes is required for DNA replication. Generally, DNA replication follows a multistep enzymatic pathway. At the DNA replication fork, a DNA helicase (DnaB or MCM complex) precedes the DNA synthetic machinery and unwinds the duplex parental DNA in cooperation with the SSB or RPA. On the leading strand, replication occurs continuously in a 5 to 3 direction, whereas on the lagging strand, DNA replication occurs discontinuously by synthesis and joining of short Okazaki fragments. In prokaryotes, the leading strand replication apparatus consists of a DNA polymerase (pol III core), a sliding clamp (beta), and a clamp loader (gamma delta complex). The DNA primase (DnaG) is needed to form RNA primers. Normally, during replication of the lagging-strand DNA template, an RNA primer is removed either by an RNase H or by the 5 to 3 exonuclease activity of DNA pol I, and the DNA ligase joins the Okazaki fragments. In eukaryotes, three DNA polymerases (alpha, delta, and epsilon) have been identified. DNA primase forms a permanent complex with DNA polymerase alpha. PCNA and RFC function as a clamp and a clamp loader. FEN 1 and RNase H1 remove the RNA from the Okazaki fragments and DNA ligase I joins the DNA.

Genes:
  CSE16_06440: DNA polymerase III subunit epsilon [K02342; EC 2.7.7.7]
  CSE16_15980: DNA polymerase III subunit alpha [K02337; EC 2.7.7.7]
  polC (CSE16_04635): PolC-type DNA polymerase III [K03763; EC 2.7.7.7]
  CSE16_00140: DNA polymerase III subunit gamma/tau [K02343; EC 2.7.7.7]
  CSE16_00200: DNA polymerase III subunit delta' [K02341; EC 2.7.7.7]
  CSE16_14735: DNA polymerase III subunit delta [K02340; EC 2.7.7.7]
  CSE16_00010: DNA polymerase III subunit beta [K02338; EC 2.7.7.7]
  CSE16_21025: replicative DNA helicase [K02314; EC 5.6.2.3]
  CSE16_05135: DNA primase [K02316; EC 2.7.7.101]
  CSE16_02550: single-stranded DNA-binding protein [K03111]
  CSE16_21050: single-stranded DNA-binding protein [K03111]
  rnhA (CSE16_06455): ribonuclease HI [K03469; EC 3.1.26.4]
  CSE16_11325: hypothetical protein [K03469; EC 3.1.26.4]
  CSE16_04355: ribonuclease HII [K03470; EC 3.1.26.4]
  CSE16_15615: ribonuclease HIII [K03471; EC 3.1.26.4]
  CSE16_15850: DNA polymerase I [K02335; EC 2.7.7.7]
  ligA (CSE16_19135): DNA ligase (NAD(+)) LigA [K01972; EC 6.5.1.2]
